# Multi-process regulation > circadian clock system > evening oscillator protein (TOC1)

Organism: Lotus japonicus
Source: MapMan bin assignment (MapMan store resource 543)

Genes assigned to this bin (1):
- lotjagi4g1v0251000

Identifier: 27.1.3
Parent bin: Multi-process regulation > circadian clock system
